KBase model GCF_000012285.1: Transport, Inner Membrane
Organism: Sulfolobus acidocaldarius DSM 639
7 reactions and 7 genes.
The model file names no subsystems; reactions are grouped by the subsystem or pathway that their identifiers have in BiGG, VMH, KEGG or MetaCyc, so a group may be only a fragment of its pathway.

- H2O [cytosol] + ATP [cytosol] + Spermidine [extracellular space] -> ADP [cytosol] + Phosphate [cytosol] + H+ [cytosol] + Spermidine [cytosol]. spermidine transport via ABC system (EC 3.6.3.31), encoded by SACI_RS11245 and SACI_RS05815.
- H2O [cytosol] + ATP [cytosol] + Putrescine [extracellular space] -> ADP [cytosol] + Phosphate [cytosol] + H+ [cytosol] + Putrescine [cytosol]. putrescine transport via ABC system (EC 3.6.3.31), encoded by SACI_RS11245 and SACI_RS05815.
- H2O [cytosol] + ATP [cytosol] + Amylotriose [extracellular space] -> ADP [cytosol] + Phosphate [cytosol] + H+ [cytosol] + Amylotriose [cytosol]. ATP phosphohydrolase (disaccharide-importing) (EC 3.6.3.18), encoded by SACI_RS05540 and SACI_RS05550.
- H2O [cytosol] + ATP [cytosol] + Maltose [extracellular space] -> ADP [cytosol] + Phosphate [cytosol] + H+ [cytosol] + Maltose [cytosol]. Maltose-ABC transport (EC 3.6.3.18, 3.6.3.19, 3.A.1.1.-), encoded by SACI_RS05540 and SACI_RS05550.
- Mn2+ [extracellular space] + H+ [extracellular space] -> Mn2+ [cytosol] + H+ [cytosol]. manganese transport in via proton symport (EC 2.A.55.-.-), encoded by SACI_RS08725 and SACI_RS10115.
- H2O [cytosol] + ATP [cytosol] + D-Ribose [extracellular space] -> ADP [cytosol] + Phosphate [cytosol] + H+ [cytosol] + D-Ribose [cytosol]. monosaccharide-transporting ATPase (EC 3.6.3.17), encoded by xylH [SACI_RS10255].
- H2O [cytosol] + ATP [cytosol] + Maltohexaose [extracellular space] -> ADP [cytosol] + Phosphate [cytosol] + H+ [cytosol] + Maltohexaose [cytosol]. maltohexaose transport via ABC system, encoded by SACI_RS05540 or SACI_RS05550.